violaxanthin, antheraxanthin and zeaxanthin interconversion

Organism: Cucumis melo
Source: MuskmelonCyc enzyme list, placed on PMN pathways by enzyme name (computationally predicted pathway/genome database)

Identifier: PWY-5945
Synonyms: xanthophyll cycle; VAZ cycle; violaxanthin, antheraxanthin and zeaxanthin cycle
Pathway class: C40 Carotenoid Biosynthesis; Metabolite Interconversion
Part of: superpathway of carotenoid biosynthesis in plants
Evidence in the reference record: computational, experimental
References: PMID 12237386

Summary (from the reference record of this pathway):
General information: Carotenoids with cyclic ends are integral constituents of plants, algae and cyanobacteria photosynthetic reaction centers. Animals, including humans, cannot synthesize carotenoids, although they are an essential source of retinoids and vitamin A. These isoprenoids pigments are lipid-soluble and are involved in a variety of functions including: protection against photooxidative stress through energy-dissipation of excess light absorbed by the antenna pigments; light-harvest for photosynthesis; the prominent lutein, as well as zeaxanthin, are involved in the reduction of cataract and macular degeneration; others are exploited as coloring agents in flowers and fruits to attract pollinators (and in industry as food colorant) and agents of seed dispersal; finally they are precursors for the plant growth hormone abscisic acid and vitamin A (for a succinct review of the applications of carotenoids, see [PMID 15012246]). Carotenoids are C40 isoprenoids which consist of eight isoprene units and can be divided in two major groups: carotene and xanthophylls. Carotenes are linear or cyclized hydrocarbons such as lycopene, α-carotene and β-carotene. Xanthophylls are oxygenated derivatives (epoxy, keto or hydroxyl groups) of carotenes; for example: lutein, zeaxanthin. The carotenoid composition varies from species to species; the concentration and composition of xanthophylls are affected by light intensity and the accumulation of specific carotenoids in fruit and flower chromoplasts is a highly, developmentally regulated process [PMID 12232210, 8485401]. Important carotenoids variations are observed during fruit ripening (for review, see [PMID 10205893]). Higher plant chloroplasts typically accumulate lutein, β-carotene, violaxanthin and neoxanthin in the thylakoid membrane-bound photosystems [PMID 1885603]. β-Carotene is generally found in the reaction center where it plays a critical photoprotective role by quenching triplet chlorophyll and singlet oxygen, and can undergo rapid degradation during photooxidation. Adjacent to the reaction centers, in the core complex proteins, β-carotene and lutein can be found [PMID 1885603, 8444169]. Finally, the surrounding antenna complexes contain xanthophylls (lutein, violaxanthin and neoxanthin) [PMID 1885603, 8444169]. In the chromoplasts of ripening fruits and flower petals, and in the chloroplasts of senescing leaves, the carotenoids are found in membranes or in oil bodies or other structures within the stroma. This pathway: The epoxidation reaction of the xanthophyll cycle consists of the conversion of zeaxanthin to antheraxanthin and violaxanthin and is carried out by the zeaxanthin epoxidase. The isolated cDNA for this enzyme from tobacco was used to identify potential epoxidases of other plants. It has been demonstrated that in Arabidopsis plants defective in osmotic stress-regulated gene induction the LOS6/ABA1 gene encodes a zeaxanthin epoxidase that functions in ABA biosynthesis [PMID 11779861].

Steps:
1. H+ + antheraxanthin + L-ascorbate => zeaxanthin + dehydroascorbate + H2O (EC 1.10.99.3; RXN-7985)
   enzyme: violaxanthin de-epoxidase, encoded by MELO3C020965.2, MELO3C034581.2, MELO3C008677.2
   follows step 2
2. zeaxanthin + 2 reduced ferredoxin [iron-sulfur] cluster + 2 H+ + dioxygen => antheraxanthin + 2 oxidized ferredoxin [iron-sulfur] cluster + H2O (EC 1.14.13.90; RXN-7978)
   enzyme: zeaxanthin epoxidase, encoded by MELO3C020872.2, MELO3C014714.2
3. H+ + violaxanthin + L-ascorbate => antheraxanthin + dehydroascorbate + H2O (EC 1.10.99.3; RXN-7984)
   enzyme: violaxanthin de-epoxidase, encoded by MELO3C020965.2, MELO3C034581.2, MELO3C008677.2
   follows step 4
4. antheraxanthin + 2 reduced ferredoxin [iron-sulfur] cluster + 2 H+ + dioxygen => violaxanthin + 2 oxidized ferredoxin [iron-sulfur] cluster + H2O (EC 1.14.13.90; RXN-7979)
   enzyme: antheraxanthin epoxidase, encoded by MELO3C020872.2, MELO3C014714.2
   follows step 2

Genes (5): MELO3C020965.2, MELO3C034581.2, MELO3C008677.2, MELO3C020872.2, MELO3C014714.2
